Chromatin organisation > chromatin structure > DNA wrapping > histone (H4)
Oryza sativa ssp. indica, MapMan bin assignment (PLAZA 5.0)

Identifier: 12.1.1.4
Parent bin: Chromatin organisation > chromatin structure > DNA wrapping

Genes assigned to this bin (9):
- OsR498G0102286500.01
- OsR498G0204546200.01
- OsR498G0305133100.01
- OsR498G0409163000.01
- OsR498G0510997800.01
- OsR498G0714537700.01
- OsR498G0917518300.01
- OsR498G0917927000.01
- OsR498G1019111200.01
